L-proline degradation into L-glutamate in Rhizobium deserti

Class: Amino-acid degradation. Proteins placed by automatic annotation (unreviewed entries).

Sub-pathway: L-glutamate from L-proline
Step 2 of 2: L-glutamate gamma-semialdehyde dehydrogenase (EC 1.2.1.88); proline dehydrogenase (EC 1.5.5.2). Genes: putA (E2F50_20495, A0A4R5U9L0)
  L-glutamate 5-semialdehyde + NAD(+) + H2O = L-glutamate + NADH + 2 H(+) [RHEA:30235]
  L-proline + a quinone = (S)-1-pyrroline-5-carboxylate + a quinol + H(+) [RHEA:23784]
